# Phenylalanine metabolism - Chitiniphilus purpureus
KEGG pathway chic00360
Organism: Chitiniphilus purpureus (Prokaryotes > Bacteria > Betaproteobacteria > Chitiniphilus)
Projected from a reference pathway through KEGG orthologs, so not all of it need apply to this organism.
Only part of this genome's gene assignments is listed here.
Class: Metabolism > Amino acid metabolism

[Reactions]
* Phenylpyruvate <=> L-Phenylalanine. L-Phenylalanine + 2-Oxoglutarate <=> Phenylpyruvate + L-Glutamate (R00694, EC 2.6.1.1, 2.6.1.57, 2.6.1.9). Catalysed by aspartate aminotransferase: N8I74_01915; histidinol-phosphate aminotransferase: hisC (N8I74_13875), hisC (N8I74_16660); aromatic-amino-acid transaminase: N8I74_06510.
* D-Phenylalanine <=> Phenylpyruvate. D-Phenylalanine + 2-Oxoglutarate <=> Phenylpyruvate + D-Glutamate (R01582, EC 2.6.1.21). Catalysed by D-alanine transaminase: N8I74_19205.
